Wybutosine-tRNA(Phe) biosynthesis in Golovinomyces cichoracearum

Class: tRNA modification. Proteins placed by automatic annotation (unreviewed entries).

Member: tRNA 4-demethylwyosine synthase (AdoMet-dependent) (EC 4.1.3.44). Genes: GcM3_175010 (A0A420HPH9)
  N(1)-methylguanosine(37) in tRNA(Phe) + pyruvate + S-adenosyl-L-methionine = 4-demethylwyosine(37) in tRNA(Phe) + 5'-deoxyadenosine + L-methionine + CO2 + H2O [RHEA:36347]
Member: tRNA(Phe) (4-demethylwyosine(37)-C(7)) aminocarboxypropyltransferase (EC 2.5.1.114). Genes: GcM3_200031 (A0A420HE16)
  4-demethylwyosine(37) in tRNA(Phe) + S-adenosyl-L-methionine = 4-demethyl-7-[(3S)-3-amino-3-carboxypropyl]wyosine(37) in tRNA(Phe) + S-methyl-5'-thioadenosine + H(+) [RHEA:36355]
Member: tRNA(Phe) [7-(3-amino-3-carboxypropyl)wyosine(37)-O]-methyltransferase (EC 2.1.1.290); tRNA(Phe) {7-[3-amino-3-(methoxycarbonyl)propyl]wyosine(37)-N}-methoxycarbonyltransferase (EC 2.3.1.231). Genes: GcM3_199003 (A0A420HER3)
  7-[(3S)-3-amino-3-carboxypropyl]wyosine(37) in tRNA(Phe) + S-adenosyl-L-methionine = 7-[(3S)-(3-amino-3-methoxycarbonyl)propyl]wyosine(37) in tRNA(Phe) + S-adenosyl-L-homocysteine [RHEA:36903]
  7-[(3S)-(3-amino-3-methoxycarbonyl)propyl]wyosine(37) in tRNA(Phe) + S-adenosyl-L-methionine + CO2 = wybutosine(37) in tRNA(Phe) + S-adenosyl-L-homocysteine + 2 H(+) [RHEA:37119]
